A KEGG organism pathway
Organism: Lacticaseibacillus rhamnosus GG (Prokaryotes > Bacteria > Bacilli > Lacticaseibacillus)
The steps and any description are KEGG's general ones. This genome's genes are matched to them by orthology.

Reaction sequence 1
(1) 5-Phospho-alpha-D-ribose 1-diphosphate <=> 1-(5-Phospho-D-ribosyl)-ATP. 1-(5-Phospho-D-ribosyl)-ATP + Diphosphate <=> ATP + 5-Phospho-alpha-D-ribose 1-diphosphate (R01071, EC 2.4.2.17). Catalysed by ATP phosphoribosyltransferase: LRHM_1387; ATP phosphoribosyltransferase regulatory subunit: LRHM_1388.
(2) 1-(5-Phospho-D-ribosyl)-ATP => Phosphoribosyl-AMP. 1-(5-Phospho-D-ribosyl)-ATP + H2O <=> Phosphoribosyl-AMP + Diphosphate (R04035, EC 3.6.1.31). Catalysed by phosphoribosyl-ATP pyrophosphohydrolase: LRHM_1380.
(3) Phosphoribosyl-AMP => 5-(5-Phospho-D-ribosylaminoformimino)-1-(5-phosphoribosyl)-imidazole-4-carboxamide. Phosphoribosyl-AMP + H2O <=> 5-(5-Phospho-D-ribosylaminoformimino)-1-(5-phosphoribosyl)-imidazole-4-carboxamide (R04037, EC 3.5.4.19). Catalysed by phosphoribosyl-AMP cyclohydrolase: LRHM_1381.
(4) 5-(5-Phospho-D-ribosylaminoformimino)-1-(5-phosphoribosyl)-imidazole-4-carboxamide <=> N-(5'-Phospho-D-1'-ribulosylformimino)-5-amino-1-(5''-phospho-D-ribosyl)-4-imidazolecarboxamide (R04640, EC 5.3.1.16). Catalysed by phosphoribosylformimino-5-aminoimidazole carboxamide ribotide isomerase: LRHM_1383.
(5) N-(5'-Phospho-D-1'-ribulosylformimino)-5-amino-1-(5''-phospho-D-ribosyl)-4-imidazolecarboxamide => D-erythro-1-(Imidazol-4-yl)glycerol 3-phosphate. N-(5'-Phospho-D-1'-ribulosylformimino)-5-amino-1-(5''-phospho-D-ribosyl)-4-imidazolecarboxamide + L-Glutamine <=> D-erythro-1-(Imidazol-4-yl)glycerol 3-phosphate + 1-(5'-Phosphoribosyl)-5-amino-4-imidazolecarboxamide + L-Glutamate (R04558, EC 4.3.2.10). Catalysed by imidazole glycerol-phosphate synthase subunit HisF: LRHM_1382; imidazole glycerol-phosphate synthase subunit HisH: LRHM_1384.
(6) D-erythro-1-(Imidazol-4-yl)glycerol 3-phosphate => 3-(Imidazol-4-yl)-2-oxopropyl phosphate. D-erythro-1-(Imidazol-4-yl)glycerol 3-phosphate <=> 3-(Imidazol-4-yl)-2-oxopropyl phosphate + H2O (R03457, EC 4.2.1.19). Catalysed by imidazoleglycerol-phosphate dehydratase: LRHM_1385.
(7) 3-(Imidazol-4-yl)-2-oxopropyl phosphate <=> L-Histidinol phosphate. L-Histidinol phosphate + 2-Oxoglutarate <=> 3-(Imidazol-4-yl)-2-oxopropyl phosphate + L-Glutamate (R03243, EC 2.6.1.9). Catalysed by histidinol-phosphate aminotransferase: LRHM_1379, LRHM_1389.
(8) L-Histidinol phosphate => L-Histidinol. L-Histidinol phosphate + H2O <=> L-Histidinol + Orthophosphate (R03013, EC 3.1.3.15). Catalysed by histidinol-phosphatase (PHP family): LRHM_1169.
(9) L-Histidinol => L-Histidinal. L-Histidinol + NAD+ <=> L-Histidinal + NADH + H+ (R03012, EC 1.1.1.23). Catalysed by histidinol dehydrogenase: LRHM_1386.
(10) L-Histidinal => L-Histidine. L-Histidinal + H2O + NAD+ <=> L-Histidine + NADH + H+ (R01163, EC 1.1.1.23). Catalysed by histidinol dehydrogenase: LRHM_1386.

This pathway is Histidine metabolism - Lacticaseibacillus rhamnosus GG.
KEGG pathway lrg00340
Class: Metabolism > Amino acid metabolism

Modules complete in this genome
  Histidine biosynthesis, PRPP => histidine (M00026)
